Amino acid metabolism > biosynthesis > pyruvate family > pyruvate-derived amino acids > leucine > 3-isopropylmalate dehydrogenase
Brassica napus, MapMan bin assignment (PLAZA 5.0)

Identifier: 4.1.3.2.5.3
Parent bin: Amino acid metabolism > biosynthesis > pyruvate family > pyruvate-derived amino acids > leucine

Genes assigned to this bin (10):
A02p02370, A02p23450, A02p23460, A02p23480, A07p45110, C02p06590, C02p37150, C02p37160, C02p37180, C06p53940
